MapMan bin: Chromatin organisation > nucleosome remodeling > other chromatin remodeling activities > Rad54-like group > chromatin remodeling factor (RAD54)
Species: Triticum turgidum
Database: MapMan bin assignment (PLAZA 5.0)
Identifier: 12.4.8.1.1
Parent bin: Chromatin organisation > nucleosome remodeling > other chromatin remodeling activities > Rad54-like group

Genes assigned to this bin (1):
- TRITD6Bv1G188220
